One subsystem of EMBL GEMs Streptomyces silaceus ACCC40021, a genome-scale metabolic model of Streptomyces silaceus ACCC40021: 4 reactions and 5 genes.
The model file names no subsystems; reactions are grouped by the subsystem or pathway that their identifiers have in BiGG, VMH, KEGG or MetaCyc, so a group may be only a fragment of its pathway.

reaction | equation | compartment | EC | gene rule | PMID
FMN reductase  NADPH dependent | FMN + H+ + NADPH → NADP+ + Flavin mononucleotide reduced | cytosol | - | - | -
Menaquinol oxidase  71 protons | 2 H+ [cytosol] + 0.5 O2 [cytosol] + Menaquinol 7 [cytosol] → H2O [cytosol] + 2 H+ [extracellular space] + Menaquinone 7 [cytosol] | several | - | WP_076685368.1 and WP_076685369.1 | -
NADH dehydrogenase  Menaquinone 7  no proton | H+ + NADH + Menaquinone 7 → NAD+ + Menaquinol 7 | cytosol | - | WP_076685765.1 | -
Nitrate reductase | 2 H+ [cytosol] + Nitrate [cytosol] + Menaquinol 7 [cytosol] → H2O [cytosol] + Nitrite [cytosol] + 2 H+ [extracellular space] + Menaquinone 7 [cytosol] | several | - | WP_076686497.1 and WP_076686502.1 | -

Subsystem: Membrane bioenergetics